glutamine degradation I

Organism: Zea mays
Source: MaizeCyc Gramene table (computationally predicted pathway/genome database)

Steps:
1. L-glutamine + H2O => L-glutamate + ammonia + H+ (EC 3.5.1.38, 3.5.1.2; GLUTAMIN-RXN)
   enzyme: GMP synthase (glutamine-hydrolyzing), encoded by GBWI-72934

Genes (1): GBWI-72934

Identifier: GLUTAMINDEG-PWY
Pathway class: L-glutamine Degradation
Linked pathways: L-glutamate -> L-glutamate degradation II
Evidence in the reference record: experimental

Summary (from the reference record of this pathway):
General Background

L-glutamine is the amino group donor for many cellular biosynthetic reactions and serves as a storage reservoir of ammonia, playing an important role in nitrogen metabolism. In eukaryotes, L-glutamine is converted to L-glutamate by glutaminase, the enzyme responsible for L-glutamine catabolism. In plants, bacteria, and archaea, L-glutamine can also be converted to L-glutamate by the reversible glutamate synthase reaction, also known as GOGAT for glutamine: α-oxoglutarate aminotransferase (see pathway glutamine degradation II). [Voet04, Gottschalk86]

About This Pathway

Wild-type Escherichia coli K-12 grows only poorly on L-glutamine as the sole source of carbon, although mutants that gain the ability to utilize L-glutamine can be isolated easily [PMID 6115851]. In contrast, L-glutamine supports rapid growth as the sole source of nitrogen, although growth is biphasic with a transition in mid-log phase [PMID 12218022]. No mutants unable to utilize L-glutamine as the sole source of nitrogen have been identified.

Two enzymes able to degrade L-glutamine, glutaminase and glutaminase B, were purified from Escherichia coli B; no mutants were identified at the time, and thus the identity of the genes encoding them has not been established. Recently, two genes encoding glutaminases with properties resembling those of glutaminase A and B have been identified in Escherichia coli K-12 [PMID 18459799]. Reviewed in Reitzer, L., Catabolism of Amino Acids and Related Compounds, Module 3.4.7 [ECOSAL].
